Organism: Chlamydomonas reinhardtii
Source: MapMan bin assignment (PLAZA 5.0)

Genes assigned to this bin (1):
- CHLRE_10g464100v5 (uncharacterized protein)

MapMan bin: Cell cycle organisation > cytokinesis > phragmoplast disassembly > NACK-PQR signalling pathway > MAPKK-kinase (NPK/ANP)
Identifier: 13.4.4.1.2
Parent bin: Cell cycle organisation > cytokinesis > phragmoplast disassembly > NACK-PQR signalling pathway
